Organism: Candidatus Neomicrothrix parvicella RN1. Proteins placed by automatic annotation (unreviewed entries).

Sub-pathway: 2-oxobutanoate from pyruvate
Step 1 of 3: (R)-citramalate synthase (EC 2.3.3.21). Genes: BN381_80143 (R4Z4F4)
  pyruvate + acetyl-CoA + H2O = (3R)-citramalate + CoA + H(+) [RHEA:19045]

Sub-pathway: L-isoleucine from 2-oxobutanoate
Step 1 of 4: acetolactate synthase (EC 2.2.1.6). Genes: ilvI (BN381_80039, R4Z3J4), ilvH (BN381_80040, R4Z497)
  2 pyruvate + H(+) = (2S)-2-acetolactate + CO2 [RHEA:25249]
Step 2 of 4: ketol-acid reductoisomerase (NADP(+)) (EC 1.1.1.86); ketol-acid reductoisomerase [NAD(P)(+)] (EC 1.1.1.383). Genes: ilvC (BN381_80043, R4Z453)
  (2R)-2,3-dihydroxy-3-methylbutanoate + NADP(+) = (2S)-2-acetolactate + NADPH + H(+) [RHEA:22068]
  (2R,3R)-2,3-dihydroxy-3-methylpentanoate + NADP(+) = (S)-2-ethyl-2-hydroxy-3-oxobutanoate + NADPH + H(+) [RHEA:13493]
Step 3 of 4: dihydroxy-acid dehydratase (EC 4.2.1.9). Genes: ilvD (BN381_130225, R4Z228)
  (2R)-2,3-dihydroxy-3-methylbutanoate = 3-methyl-2-oxobutanoate + H2O [RHEA:24809]
  (2R,3R)-2,3-dihydroxy-3-methylpentanoate = (S)-3-methyl-2-oxopentanoate + H2O [RHEA:27694]
Step 4 of 4: branched-chain-amino-acid transaminase (EC 2.6.1.42). Genes: ilvE (BN381_330067, R4Z5X9)
  L-leucine + 2-oxoglutarate = 4-methyl-2-oxopentanoate + L-glutamate [RHEA:18321]
  L-valine + 2-oxoglutarate = 3-methyl-2-oxobutanoate + L-glutamate [RHEA:24813]
  L-isoleucine + 2-oxoglutarate = (S)-3-methyl-2-oxopentanoate + L-glutamate [RHEA:24801]
Step 4 of 4: branched-chain-amino-acid transaminase (EC 2.6.1.42). Genes: ilvE (BN381_80142, R4Z7J4)
  L-isoleucine + 2-oxoglutarate = (S)-3-methyl-2-oxopentanoate + L-glutamate [RHEA:24801]
  L-leucine + 2-oxoglutarate = 4-methyl-2-oxopentanoate + L-glutamate [RHEA:18321]
  L-valine + 2-oxoglutarate = 3-methyl-2-oxobutanoate + L-glutamate [RHEA:24813]

Pathway: L-isoleucine biosynthesis (amino-acid biosynthesis) in Candidatus Neomicrothrix parvicella RN1.
